Trehalose biosynthesis in Sphingobacterium paludis

Class: Glycan biosynthesis. Proteins placed by automatic annotation (unreviewed entries).

Other members. Genes: B0I21_101504 (A0A4R7D8N4)
